A KEGG organism pathway
Organism: Postia placenta (Eukaryotes > Fungi > Basidiomycetes > Agaricomycetes)
Genes are placed on KEGG's reference pathway by orthology. The organism may not use every step.
Only part of this genome's gene assignments is listed here.

Reaction sequence 1 (genes listed for only part of it):
(1) D-Galactose <=> alpha-D-Galactose (R10619, EC 5.1.3.3). Catalysed by aldose 1-epimerase: POSPLDRAFT_102156, POSPLDRAFT_93071.
(2) alpha-D-Galactose => alpha-D-Galactose 1-phosphate. Reaction R01092.
(3) alpha-D-Galactose 1-phosphate + UDP-glucose <=> UDP-alpha-D-galactose + D-Glucose 1-phosphate. UDP-glucose + alpha-D-Galactose 1-phosphate <=> D-Glucose 1-phosphate + UDP-alpha-D-galactose (R00955, EC 2.7.7.12). Catalysed by UDPglucose--hexose-1-phosphate uridylyltransferase: POSPLDRAFT_89107.
(4) UDP-alpha-D-galactose <=> UDP-glucose. Reaction R00291.

Further reactions:
* D-Galactonate => 2-Dehydro-3-deoxy-D-galactonate. D-Galactonate <=> 2-Dehydro-3-deoxy-D-galactonate + H2O (R03033, EC 4.2.1.6). Catalysed by galactonate dehydratase: POSPLDRAFT_88529, POSPLDRAFT_90226.
* alpha-D-Glucose <=> alpha-D-Glucose 6-phosphate. ATP + alpha-D-Glucose <=> ADP + alpha-D-Glucose 6-phosphate (R01786, EC 2.7.1.1). Catalysed by hexokinase: POSPLDRAFT_92142.
* alpha-D-Galactosyl-(1->3)-1D-myo-inositol <=> D-Galactose + myo-Inositol. alpha-D-Galactosyl-(1->3)-1D-myo-inositol + H2O <=> myo-Inositol + D-Galactose (R01194, EC 3.2.1.22). Catalysed by alpha-galactosidase: POSPLDRAFT_120395, POSPLDRAFT_134790.
* Raffinose => Sucrose. Raffinose + H2O <=> D-Galactose + Sucrose (R01103, EC 3.2.1.22). Catalysed by alpha-galactosidase: POSPLDRAFT_120395, POSPLDRAFT_134790.
* Sucrose => D-Glucose + D-Fructose. Sucrose + H2O <=> D-Fructose + D-Glucose (R00801, EC 3.2.1.20). Catalysed by alpha-glucosidase: POSPLDRAFT_134924, POSPLDRAFT_55086, POSPLDRAFT_93878.
* Melibiose => D-Galactose + D-Glucose. Melibiose + H2O <=> D-Galactose + D-Glucose (R01101, EC 3.2.1.22). Catalysed by alpha-galactosidase: POSPLDRAFT_120395, POSPLDRAFT_134790.
* Stachyose => D-Galactose + Raffinose. Stachyose + H2O <=> Raffinose + D-Galactose (R03634, EC 3.2.1.22). Catalysed by alpha-galactosidase: POSPLDRAFT_120395, POSPLDRAFT_134790.
* D-Gal alpha 1->6D-Gal alpha 1->6D-Glucose => Melibiose + D-Galactose. D-Gal alpha 1->6D-Gal alpha 1->6D-Glucose + H2O <=> D-Galactose + Melibiose (R05549, EC 3.2.1.22). Catalysed by alpha-galactosidase: POSPLDRAFT_120395, POSPLDRAFT_134790.
* 3-beta-D-Galactosyl-sn-glycerol <=> Glycerol + D-Galactose. 3-beta-D-Galactosyl-sn-glycerol + H2O <=> D-Galactose + Glycerol (R01104, EC 3.2.1.22). Catalysed by alpha-galactosidase: POSPLDRAFT_120395, POSPLDRAFT_134790.
* Epimelibiose <=> D-Mannose + D-Galactose. Epimelibiose + H2O <=> D-Mannose + D-Galactose (R01329, EC 3.2.1.22). Catalysed by alpha-galactosidase: POSPLDRAFT_120395, POSPLDRAFT_134790.
* Melibiitol <=> D-Sorbitol + D-Galactose. Melibiitol + H2O <=> D-Sorbitol + D-Galactose (R02926, EC 3.2.1.22). Catalysed by alpha-galactosidase: POSPLDRAFT_120395, POSPLDRAFT_134790.

The pathway described above: Galactose metabolism - Postia placenta
KEGG pathway ppl00052
Class: Metabolism > Carbohydrate metabolism
